# Predicted complex HNRNPF-NUDT16L1-TARDBP
Organism: Homo sapiens
Complex Portal accession: CPX-11177

Components:
1. HNRNPF (Heterogeneous nuclear ribonucleoprotein F, UniProt P52597)
2. TARDBP (TAR DNA-binding protein 43, UniProt Q13148)
3. NUDT16L1 (Tudor-interacting repair regulator protein, UniProt Q9BRJ7)

hu.MAP: huMAP3_05727.1
Evidence: machine learning method evidence used in automatic assertion (ECO:0008004)